Lus10030935.g targets
Linum usitatissimum, PlantRegMap

Method: promoter scan with the factor's binding motif, no further support

Genes with the motif in their promoter (816):
Lus10000045.g, Lus10000110.g, Lus10000262.g, Lus10000283.g, Lus10000410.g, Lus10000481.g, Lus10000533.g, Lus10000695.g, Lus10000706.g, Lus10000787.g, Lus10000894.g, Lus10000895.g, Lus10000938.g, Lus10000946.g, Lus10001041.g, Lus10001316.g, Lus10001343.g, Lus10001371.g, Lus10001434.g, Lus10001436.g, Lus10001487.g, Lus10001495.g, Lus10001513.g, Lus10001542.g, Lus10001547.g,
Lus10001627.g, Lus10001630.g, Lus10001690.g, Lus10001730.g, Lus10001861.g, Lus10001917.g, Lus10001944.g, Lus10002099.g, Lus10002172.g, Lus10002207.g, Lus10002228.g, Lus10002270.g, Lus10002368.g, Lus10002385.g, Lus10002399.g, Lus10002409.g, Lus10002486.g, Lus10002631.g, Lus10002647.g, Lus10002674.g, Lus10002699.g, Lus10002752.g, Lus10002770.g, Lus10002849.g, Lus10002851.g,
Lus10002877.g, Lus10002881.g, Lus10002884.g, Lus10003093.g, Lus10003283.g, Lus10003370.g, Lus10003378.g, Lus10003404.g, Lus10003432.g, Lus10003470.g, Lus10003476.g, Lus10003561.g, Lus10003563.g, Lus10003564.g, Lus10003627.g, Lus10003632.g, Lus10003636.g, Lus10003639.g, Lus10003744.g, Lus10003801.g, Lus10003879.g, Lus10003932.g, Lus10003941.g, Lus10003955.g, Lus10004047.g,
Lus10004070.g, Lus10004071.g, Lus10004100.g, Lus10004113.g, Lus10004219.g, Lus10004220.g, Lus10004346.g, Lus10004347.g, Lus10004512.g, Lus10004553.g, Lus10004578.g, Lus10004780.g, Lus10005006.g, Lus10005046.g, Lus10005066.g, Lus10005091.g, Lus10005096.g, Lus10005261.g, Lus10005380.g, Lus10005385.g, Lus10005480.g, Lus10005482.g, Lus10005493.g, Lus10005518.g, Lus10005519.g,
Lus10005528.g, Lus10005667.g, Lus10005696.g, Lus10005747.g, Lus10005784.g, Lus10005872.g, Lus10005878.g, Lus10005879.g, Lus10006025.g, Lus10006038.g, Lus10006086.g, Lus10006087.g, Lus10006104.g, Lus10006164.g, Lus10006224.g, Lus10006404.g, Lus10006426.g, Lus10006516.g, Lus10006797.g, Lus10006817.g, Lus10006857.g, Lus10006914.g, Lus10006915.g, Lus10006978.g, Lus10007055.g,
Lus10007089.g, Lus10007115.g, Lus10007139.g, Lus10007170.g, Lus10007195.g, Lus10007307.g, Lus10007386.g, Lus10007432.g, Lus10007462.g, Lus10007481.g, Lus10007572.g, Lus10007640.g, Lus10007695.g, Lus10007699.g, Lus10007704.g, Lus10007809.g, Lus10007850.g, Lus10007926.g, Lus10008039.g, Lus10008065.g, Lus10008109.g, Lus10008159.g, Lus10008216.g, Lus10008245.g, Lus10008246.g,
Lus10008249.g, Lus10008306.g, Lus10008335.g, Lus10008336.g, Lus10008369.g, Lus10008376.g, Lus10008384.g, Lus10008402.g, Lus10008437.g, Lus10008469.g, Lus10008488.g, Lus10008574.g, Lus10008661.g, Lus10008667.g, Lus10008682.g, Lus10008737.g, Lus10008803.g, Lus10008841.g, Lus10008922.g, Lus10008985.g, Lus10008987.g, Lus10009083.g, Lus10009414.g, Lus10009493.g, Lus10009694.g,
Lus10009708.g, Lus10009730.g, Lus10009785.g, Lus10009807.g, Lus10009840.g, Lus10009887.g, Lus10009963.g, Lus10009994.g, Lus10010042.g, Lus10010275.g, Lus10010287.g, Lus10010325.g, Lus10010354.g, Lus10010367.g, Lus10010385.g, Lus10010417.g, Lus10010559.g, Lus10010560.g, Lus10010658.g, Lus10010822.g, Lus10010887.g, Lus10010925.g, Lus10010984.g, Lus10011170.g, Lus10011200.g,
Lus10011205.g, Lus10011207.g, Lus10011264.g, Lus10011350.g, Lus10011369.g, Lus10011422.g, Lus10011427.g, Lus10011502.g, Lus10011538.g, Lus10011572.g, Lus10011573.g, Lus10011594.g, Lus10011773.g, Lus10011789.g, Lus10011811.g, Lus10011816.g, Lus10011840.g, Lus10011857.g, Lus10011940.g, Lus10011961.g, Lus10011964.g, Lus10012048.g, Lus10012239.g, Lus10012249.g, Lus10012285.g,
Lus10012321.g, Lus10012326.g, Lus10012365.g, Lus10012385.g, Lus10012465.g, Lus10012467.g, Lus10012523.g, Lus10012658.g, Lus10012710.g, Lus10012739.g, Lus10012753.g, Lus10012838.g, Lus10012839.g, Lus10012856.g, Lus10012880.g, Lus10012884.g, Lus10012890.g, Lus10012891.g, Lus10012921.g, Lus10012934.g, Lus10013192.g, Lus10013211.g, Lus10013219.g, Lus10013225.g, Lus10013293.g,
Lus10013315.g, Lus10013357.g, Lus10013378.g, Lus10013400.g, Lus10013583.g, Lus10013744.g, Lus10013748.g, Lus10013770.g, Lus10013782.g, Lus10013792.g, Lus10013855.g, Lus10013956.g, Lus10014041.g, Lus10014045.g, Lus10014145.g, Lus10014209.g, Lus10014210.g, Lus10014266.g, Lus10014293.g, Lus10014370.g, Lus10014464.g, Lus10014472.g, Lus10014562.g, Lus10014563.g, Lus10014564.g,
Lus10014604.g, Lus10014796.g, Lus10014841.g, Lus10014846.g, Lus10014880.g, Lus10014909.g, Lus10015017.g, Lus10015149.g, Lus10015198.g, Lus10015293.g, Lus10015341.g, Lus10015643.g, Lus10015679.g, Lus10015684.g, Lus10015735.g, Lus10015816.g, Lus10015819.g, Lus10015822.g, Lus10015823.g, Lus10015861.g, Lus10015992.g, Lus10016130.g, Lus10016200.g, Lus10016201.g, Lus10016215.g,
Lus10016244.g, Lus10016252.g, Lus10016253.g, Lus10016336.g, Lus10016399.g, Lus10016421.g, Lus10016425.g, Lus10016610.g, Lus10016658.g, Lus10016661.g, Lus10016679.g, Lus10016714.g, Lus10016755.g, Lus10016802.g, Lus10016809.g, Lus10016822.g, Lus10016875.g, Lus10016894.g, Lus10016905.g, Lus10016990.g, Lus10017054.g, Lus10017078.g, Lus10017117.g, Lus10017153.g, Lus10017293.g,
Lus10017295.g, Lus10017324.g, Lus10017345.g, Lus10017513.g, Lus10017622.g, Lus10017630.g, Lus10017688.g, Lus10017789.g, Lus10017858.g, Lus10017864.g, Lus10017868.g, Lus10018001.g, Lus10018032.g, Lus10018033.g, Lus10018069.g, Lus10018105.g, Lus10018192.g, Lus10018307.g, Lus10018359.g, Lus10018475.g, Lus10018515.g, Lus10018601.g, Lus10018741.g, Lus10018773.g, Lus10018797.g,
Lus10018858.g, Lus10018881.g, Lus10018936.g, Lus10018975.g, Lus10018979.g, Lus10019009.g, Lus10019025.g, Lus10019195.g, Lus10019252.g, Lus10019323.g, Lus10019407.g, Lus10019420.g, Lus10019450.g, Lus10019507.g, Lus10019547.g, Lus10019577.g, Lus10019597.g, Lus10019602.g, Lus10019690.g, Lus10019698.g, Lus10019718.g, Lus10019745.g, Lus10019746.g, Lus10019861.g, Lus10019862.g,
Lus10019868.g, Lus10019875.g, Lus10019913.g, Lus10019939.g, Lus10020096.g, Lus10020187.g, Lus10020216.g, Lus10020289.g, Lus10020290.g, Lus10020321.g, Lus10020325.g, Lus10020465.g, Lus10020466.g, Lus10020630.g, Lus10020648.g, Lus10020684.g, Lus10020688.g, Lus10020814.g, Lus10020916.g, Lus10020922.g, Lus10020941.g, Lus10020966.g, Lus10021084.g, Lus10021120.g, Lus10021121.g,
Lus10021332.g, Lus10021343.g, Lus10021442.g, Lus10021583.g, Lus10021596.g, Lus10021625.g, Lus10021644.g, Lus10021709.g, Lus10021720.g, Lus10021850.g, Lus10021874.g, Lus10021888.g, Lus10021947.g, Lus10022049.g, Lus10022138.g, Lus10022331.g, Lus10022334.g, Lus10022347.g, Lus10022400.g, Lus10022505.g, Lus10022632.g, Lus10022668.g, Lus10022705.g, Lus10022775.g, Lus10022793.g,
Lus10022870.g, Lus10022881.g, Lus10022882.g, Lus10022923.g, Lus10022944.g, Lus10022949.g, Lus10022979.g, Lus10023036.g, Lus10023088.g, Lus10023103.g, Lus10023104.g, Lus10023135.g, Lus10023188.g, Lus10023217.g, Lus10023253.g, Lus10023255.g, Lus10023269.g, Lus10023327.g, Lus10023360.g, Lus10023480.g, Lus10023481.g, Lus10023495.g, Lus10023497.g, Lus10023548.g, Lus10023560.g,
Lus10023725.g, Lus10023730.g, Lus10023744.g, Lus10023867.g, Lus10023971.g, Lus10023999.g, Lus10024015.g, Lus10024040.g, Lus10024128.g, Lus10024134.g, Lus10024157.g, Lus10024161.g, Lus10024344.g, Lus10024501.g, Lus10024503.g, Lus10024509.g, Lus10024532.g, Lus10024562.g, Lus10024624.g, Lus10024636.g, Lus10024641.g, Lus10024656.g, Lus10024667.g, Lus10024731.g, Lus10024752.g,
Lus10024760.g, Lus10024777.g, Lus10024780.g, Lus10024859.g, Lus10024876.g, Lus10024895.g, Lus10024934.g, Lus10024942.g, Lus10025113.g, Lus10025154.g, Lus10025188.g, Lus10025233.g, Lus10025236.g, Lus10025263.g, Lus10025310.g, Lus10025323.g, Lus10025389.g, Lus10025402.g, Lus10025438.g, Lus10025498.g, Lus10025591.g, Lus10025642.g, Lus10025719.g, Lus10025735.g, Lus10025907.g,
Lus10025953.g, Lus10025966.g, Lus10025967.g, Lus10026015.g, Lus10026076.g, Lus10026100.g, Lus10026122.g, Lus10026127.g, Lus10026154.g, Lus10026163.g, Lus10026187.g, Lus10026249.g, Lus10026357.g, Lus10026555.g, Lus10026708.g, Lus10026712.g, Lus10026714.g, Lus10026721.g, Lus10026729.g, Lus10026801.g, Lus10026846.g, Lus10026857.g, Lus10026902.g, Lus10027021.g, Lus10027087.g,
Lus10027154.g, Lus10027177.g, Lus10027272.g, Lus10027303.g, Lus10027314.g, Lus10027358.g, Lus10027427.g, Lus10027448.g, Lus10027588.g, Lus10027594.g, Lus10027599.g, Lus10027609.g, Lus10027628.g, Lus10027674.g, Lus10027714.g, Lus10027754.g, Lus10027760.g, Lus10027839.g, Lus10027862.g, Lus10027906.g, Lus10027926.g, Lus10027934.g, Lus10027943.g, Lus10028037.g, Lus10028162.g,
Lus10028346.g, Lus10028401.g, Lus10028402.g, Lus10028422.g, Lus10028573.g, Lus10028574.g, Lus10028580.g, Lus10028638.g, Lus10028692.g, Lus10028808.g, Lus10028839.g, Lus10028841.g, Lus10028957.g, Lus10029328.g, Lus10029345.g, Lus10029346.g, Lus10029437.g, Lus10029481.g, Lus10029530.g, Lus10029646.g, Lus10029661.g, Lus10029863.g, Lus10029892.g, Lus10029951.g, Lus10030004.g,
Lus10030019.g, Lus10030088.g, Lus10030113.g, Lus10030128.g, Lus10030166.g, Lus10030281.g, Lus10030329.g, Lus10030374.g, Lus10030408.g, Lus10030500.g, Lus10030535.g, Lus10030536.g, Lus10030583.g, Lus10030607.g, Lus10030706.g, Lus10030729.g, Lus10030738.g, Lus10030745.g, Lus10030771.g, Lus10030882.g, Lus10030906.g, Lus10030951.g, Lus10031015.g, Lus10031017.g, Lus10031037.g,
Lus10031075.g, Lus10031098.g, Lus10031121.g, Lus10031126.g, Lus10031212.g, Lus10031273.g, Lus10031278.g, Lus10031326.g, Lus10031332.g, Lus10031446.g, Lus10031532.g, Lus10031624.g, Lus10031746.g, Lus10031786.g, Lus10031840.g, Lus10031841.g, Lus10031845.g, Lus10031847.g, Lus10031909.g, Lus10031938.g, Lus10031950.g, Lus10031955.g, Lus10031970.g, Lus10031974.g, Lus10031983.g,
Lus10032033.g, Lus10032049.g, Lus10032072.g, Lus10032122.g, Lus10032123.g, Lus10032124.g, Lus10032198.g, Lus10032200.g, Lus10032210.g, Lus10032271.g, Lus10032307.g, Lus10032344.g, Lus10032392.g, Lus10032464.g, Lus10032516.g, Lus10032532.g, Lus10032591.g, Lus10032599.g, Lus10032611.g, Lus10032618.g, Lus10032646.g, Lus10032652.g, Lus10032705.g, Lus10032805.g, Lus10033011.g,
Lus10033091.g, Lus10033235.g, Lus10033251.g, Lus10033257.g, Lus10033272.g, Lus10033361.g, Lus10033370.g, Lus10033455.g, Lus10033676.g, Lus10033883.g, Lus10033907.g, Lus10033908.g, Lus10033929.g, Lus10033959.g, Lus10033964.g, Lus10034076.g, Lus10034084.g, Lus10034111.g, Lus10034133.g, Lus10034141.g, Lus10034182.g, Lus10034186.g, Lus10034315.g, Lus10034462.g, Lus10034486.g,
Lus10034599.g, Lus10034669.g, Lus10034676.g, Lus10034722.g, Lus10034736.g, Lus10034822.g, Lus10034839.g, Lus10034844.g, Lus10034995.g, Lus10035097.g, Lus10035133.g, Lus10035151.g, Lus10035215.g, Lus10035305.g, Lus10035413.g, Lus10035454.g, Lus10035498.g, Lus10035539.g, Lus10035575.g, Lus10035798.g, Lus10035831.g, Lus10035902.g, Lus10035927.g, Lus10035942.g, Lus10036072.g,
Lus10036132.g, Lus10036157.g, Lus10036226.g, Lus10036335.g, Lus10036362.g, Lus10036432.g, Lus10036486.g, Lus10036636.g, Lus10036646.g, Lus10036713.g, Lus10036847.g, Lus10036979.g, Lus10036995.g, Lus10037088.g, Lus10037134.g, Lus10037175.g, Lus10037216.g, Lus10037290.g, Lus10037456.g, Lus10037504.g, Lus10037569.g, Lus10037571.g, Lus10037689.g, Lus10037691.g, Lus10037706.g,
Lus10037707.g, Lus10037721.g, Lus10037740.g, Lus10037833.g, Lus10037868.g, Lus10037964.g, Lus10038309.g, Lus10038333.g, Lus10038417.g, Lus10038419.g, Lus10038535.g, Lus10038631.g, Lus10038664.g, Lus10038695.g, Lus10038747.g, Lus10038748.g, Lus10038775.g, Lus10038916.g, Lus10038928.g, Lus10038932.g, Lus10039084.g, Lus10039110.g, Lus10039111.g, Lus10039140.g, Lus10039328.g,
Lus10039337.g, Lus10039360.g, Lus10039453.g, Lus10039501.g, Lus10039525.g, Lus10039528.g, Lus10039592.g, Lus10039691.g, Lus10039836.g, Lus10039889.g, Lus10039937.g, Lus10040022.g, Lus10040023.g, Lus10040096.g, Lus10040164.g, Lus10040167.g, Lus10040172.g, Lus10040364.g, Lus10040383.g, Lus10040431.g, Lus10040497.g, Lus10040624.g, Lus10040666.g, Lus10040886.g, Lus10040892.g,
Lus10040956.g, Lus10041048.g, Lus10041105.g, Lus10041170.g, Lus10041252.g, Lus10041264.g, Lus10041573.g, Lus10041697.g, Lus10041720.g, Lus10041726.g, Lus10041727.g, Lus10041734.g, Lus10041832.g, Lus10041854.g, Lus10041855.g, Lus10041974.g, Lus10041996.g, Lus10041997.g, Lus10042004.g, Lus10042028.g, Lus10042029.g, Lus10042074.g, Lus10042090.g, Lus10042102.g, Lus10042110.g,
Lus10042463.g, Lus10042479.g, Lus10042683.g, Lus10043047.g, Lus10043105.g, Lus10043123.g, Lus10043130.g, Lus10043139.g, Lus10043155.g, Lus10043158.g, Lus10043179.g, Lus10043276.g, Lus10043403.g, Lus10043412.g, Lus10043439.g, Lus10043451.g
